Organism: Bifidobacterium dentium Bd1. Proteins placed by automatic annotation (unreviewed entries).

Sub-pathway: D-alanine from L-alanine
Step 1 of 1: alanine racemase (EC 5.1.1.1). Genes: alr (BDP_0678, D2Q955)
  L-alanine = D-alanine [RHEA:20249]

Pathway: D-alanine biosynthesis (amino-acid biosynthesis) in Bifidobacterium dentium Bd1.
